# Integrated stress response (ISR) signaling pathway - Corynebacterium aurimucosum
KEGG pathway car04156
Organism: Corynebacterium aurimucosum (Prokaryotes > Bacteria > Actinomycetota > Corynebacterium)
Genes are placed on KEGG's reference pathway by orthology. The organism may not use every step.
Class: Cellular Processes > Cell growth and death

## Genes
* cauri_t14: tRNA-Met [K14230]
* cauri_t16: tRNA-Met [K14230]
* cauri_t36: tRNA-Met [K14230]
* dnaK (cauri_2321): molecular chaperone protein [K04043]
* groEL1 (cauri_0475): molecular chaperone protein [K04077; EC 5.6.1.7]
* groEL2 (cauri_2263): molecular chaperone protein [K04077; EC 5.6.1.7]
